One subsystem of AGORA2 Gottschalkia acidurici 9a, a genome-scale metabolic model of Gottschalkia acidurici 9a, version 2.01: 4 reactions and 6 genes.
Reactions are grouped by the subsystem they have in other AGORA2 strains.

reaction | equation | compartment | EC | gene rule | PMID
Sulfite reductase (ferredoxin) | 3 Oxidized ferredoxin + 3 H2O + Hydrogen sulfide <-> 3 Reduced ferredoxin + 2 H+ + Sulfite | cytoplasm | 1.8.7.1 | Gottschalkia_acidurici_9a__.RAST.CDS.2642 | -
AMP,sulfite:(FAD) oxidoreductase | AMP + FAD + 2 H+ + Sulfite <-> 5-adenylyl sulfate(2-) + FADH2 | cytoplasm | 1.8.99.2 | Gottschalkia_acidurici_9a__.RAST.CDS.2640 and Gottschalkia_acidurici_9a__.RAST.CDS.2639 | -
Sulfate adenyltransferase | ATP + GTP + H2O + sulfate -> 5-adenylyl sulfate(2-) + GDP + phosphate + Diphosphate | cytoplasm | 2.7.7.4 | Gottschalkia_acidurici_9a__.RAST.CDS.2634 and Gottschalkia_acidurici_9a__.RAST.CDS.2635 | -
Thioredoxin reductase (EC 1.8.1.9) | H+ + NADPH + Oxidized thioredoxin <-> NADP+ + Reduced thioredoxin | cytoplasm | 1.8.1.9 | Gottschalkia_acidurici_9a__.RAST.CDS.1106 | -

Subsystem: Sulfur metabolism